Gemmobacter-aquarius (paromita98/RECONSTRUCTION-OF-GENOME-SCALE-METABOLIC-MODEL): UDP-N-acetylmuramoyl-pentapeptide biosynthesis I (meso-diaminopimelate containing)
Organism: Paragemmobacter aquarius
10 reactions and 7 genes.

1. glutamate racemase (rxn00193_c0), EC 5.1.1.3
   L-Glutamate <-> D-Glutamate  (cytosol)
   KEGG R00260; MetaNetX MNXR100288

2. UDP-N-acetylmuramoyl-L-alanine:D-glutamate ligase(ADP-forming) (rxn02008_c0), EC 6.3.2.9
   ATP + D-Glutamate + UDP-N-acetylmuramoyl-L-alanine -> Phosphate + H+ + ADP + UDP-N-acetylmuramoyl-L-alanyl-D-glutamate  (cytosol)
   Genes: NZ_CP028918_1_906560_907951
   KEGG R02783; MetaNetX MNXR105038

3. UDP-N-acetylmuramoyl-L-alanyl-D-glutamate:(L)-meso-2,6-diaminoheptanedioate gamma-ligase (ADP-forming) (rxn02011_c0), EC 6.3.2.13
   ATP + meso-2,6-Diaminopimelate + UDP-N-acetylmuramoyl-L-alanyl-D-glutamate -> Phosphate + H+ + ADP + UDP-N-acetylmuramoyl-L-alanyl-D-gamma-glutamyl-meso-2-6-diaminopimelate  (cytosol)
   Genes: NZ_CP028918_1_900465_901874
   KEGG R02788; MetaNetX MNXR107722

4. UDP-N-acetylmuramoyl-L-alanyl-D-glutamyl-meso-2,6-diaminoheptanedioate:D-alanyl-D-alanine ligase(ADP-forming) (rxn03164_c0), EC 6.3.2.10
   ATP + Ala-Ala + UDP-N-acetylmuramoyl-L-alanyl-D-gamma-glutamyl-meso-2-6-diaminopimelate -> Phosphate + H+ + ADP + UDP-N-acetylmuramoyl-L-alanyl-D-glutamyl-6-carboxy-L-lysyl-D-alanyl- D-alanine  (cytosol)
   Genes: NZ_CP028918_1_901901_903292
   KEGG R04617; MetaNetX MNXR109004

5. Phosphoenolpyruvate:UDP-N-acetyl-D-glucosamine 1-carboxyvinyl-transferase (rxn00461_c0), EC 2.5.1.7
   Phosphoenolpyruvate + UDP-N-acetylglucosamine -> Phosphate + UDP-N-acetylglucosamine enolpyruvate  (cytosol)
   Genes: NZ_CP028918_1_2542724_2541456
   KEGG R00660; MetaNetX MNXR105032

6. UDP-N-acetylmuramate:NADP+ oxidoreductase (rxn02284_c0), EC 1.3.1.98, 1.1.1.158
   H+ + NADH + UDP-N-acetylglucosamine enolpyruvate -> NAD + UDP-MurNAc  (cytosol)
   Genes: NZ_CP028918_1_919261_920172
   MetaNetX MNXR108012

7. UDP-N-acetylmuramate:L-alanine ligase (ADP-forming) (rxn02286_c0), EC 6.3.2.8
   ATP + L-Alanine + UDP-MurNAc -> Phosphate + H+ + ADP + UDP-N-acetylmuramoyl-L-alanine  (cytosol)
   Genes: NZ_CP028918_1_917527_918852
   MetaNetX MNXR105039

8. UDP-N-acetylmuramate:NADP+ oxidoreductase (rxn02285_c0), EC 1.3.1.98, 1.1.1.158
   H+ + NADPH + UDP-N-acetylglucosamine enolpyruvate -> NADP + UDP-MurNAc  (cytosol)
   Genes: NZ_CP028918_1_919261_920172
   MetaNetX MNXR105041

9. D-AlanineD-Alanine ligase (ADP-forming) (rxn00851_c0), EC 6.3.2.4
   ATP + 2 D-Alanine -> Phosphate + H+ + ADP + Ala-Ala  (cytosol)
   Genes: NZ_CP028918_1_920258_921133
   KEGG R01150; MetaNetX MNXR95678

10. UDP-N-acetylmuramoyl-L-alanyl-D-glutamyl-L-lysine:alanyl-D-alanine ligase (ADP-forming) (rxn03140_c0), EC 6.3.2.10
   ATP + Ala-Ala + UDP-N-acetylmuramoyl-L-alanyl-D-glutamyl-L-lysine -> Phosphate + H+ + ADP + UDP-N-acetylmuramoyl-L-alanyl-D-glutamyl-L-lysyl-D-alanyl-D-alanine  (cytosol)
   Genes: NZ_CP028918_1_901901_903292